Trehalose biosynthesis in Acinetobacter kookii

Class: Glycan biosynthesis. Proteins placed by automatic annotation (unreviewed entries).

Member: trehalose-phosphatase (EC 3.1.3.12). Genes: SAMN05421732_104120 (A0A1G6K1I2)
  alpha,alpha-trehalose 6-phosphate + H2O = alpha,alpha-trehalose + phosphate [RHEA:23420]
